L-serine biosynthesis in Tricholomella constricta

Class: Amino-acid biosynthesis. Proteins placed by automatic annotation (unreviewed entries).

Sub-pathway: L-serine from 3-phospho-D-glycerate
Step 2 of 3: phosphoserine transaminase (EC 2.6.1.52). Genes: D9615_001910 (A0A8H5MA96)
  O-phospho-L-serine + 2-oxoglutarate = 3-phosphooxypyruvate + L-glutamate [RHEA:14329]
